# Phenylalanine metabolism - Siansivirga zeaxanthinifaciens
KEGG pathway sze00360
Organism: Siansivirga zeaxanthinifaciens (Prokaryotes > Bacteria > Bacteroidota > Siansivirga)
Derived from the reference map by orthology, which does not show that the pathway is active here.
Only part of this genome's gene assignments is listed here.
Class: Metabolism > Amino acid metabolism

Reactions:
  2-Hydroxy-6-ketononatrienedioate => 2-Hydroxy-2,4-pentadienoate. 2-Hydroxy-6-ketononatrienedioate + H2O <=> 2-Hydroxy-2,4-pentadienoate + Fumarate (R06789, EC 3.7.1.14). Catalysed by 2-hydroxy-6-oxonona-2,4-dienedioate hydrolase: AW14_00160.
  (3S)-3-Hydroxyadipyl-CoA => 3-Oxoadipyl-CoA. (3S)-3-Hydroxyadipyl-CoA + NAD+ <=> 3-Oxoadipyl-CoA + NADH + H+ (R06941, EC 1.1.1.157). Catalysed by 3-hydroxybutyryl-CoA dehydrogenase: AW14_10825.
  2-Hydroxy-6-oxonona-2,4-diene-1,9-dioate => Succinate + 2-Hydroxy-2,4-pentadienoate. 2-Hydroxy-2,4-pentadienoate + Succinate <=> 2-Hydroxy-6-oxonona-2,4-diene-1,9-dioate + H2O (R02603, EC 3.7.1.14). Catalysed by 2-hydroxy-6-oxonona-2,4-dienedioate hydrolase: AW14_00160.
  Phenylpyruvate <=> L-Phenylalanine. L-Phenylalanine + 2-Oxoglutarate <=> Phenylpyruvate + L-Glutamate (R00694, EC 2.6.1.1, 2.6.1.9). Catalysed by aspartate aminotransferase: AW14_08195, AW14_08490; histidinol-phosphate aminotransferase: AW14_11770, AW14_11995.
  2-Phenylacetamide => Phenylacetic acid. 2-Phenylacetamide + H2O <=> Phenylacetic acid + Ammonia (R02540, EC 3.5.1.4). Catalysed by amidase: AW14_07100.
  L-Phenylalanine => 2-Phenylacetamide. L-Phenylalanine + Oxygen <=> 2-Phenylacetamide + CO2 (R00698, EC 1.11.1.21). Catalysed by catalase-peroxidase: AW14_13080.
